Vesicle trafficking > Golgi-ER retrograde trafficking > protein cargo receptor activities
Tripterygium wilfordii, MapMan bin assignment (PLAZA 5.0)

Identifier: 22.2.2
Parent bin: Vesicle trafficking > Golgi-ER retrograde trafficking
Child terms with annotated genes: Vesicle trafficking > Golgi-ER retrograde trafficking > protein cargo receptor activities > cargo receptor (ERV-A) (5); Vesicle trafficking > Golgi-ER retrograde trafficking > protein cargo receptor activities > cargo receptor (ERV-B) (1); Vesicle trafficking > Golgi-ER retrograde trafficking > protein cargo receptor activities > cargo receptor (PDI-C) (2); Vesicle trafficking > Golgi-ER retrograde trafficking > protein cargo receptor activities > K/HDEL-signature cargo receptor (ERD2) (4); Vesicle trafficking > Golgi-ER retrograde trafficking > protein cargo receptor activities > membrane protein cargo receptor (RER1) (7)

Vesicle trafficking > Golgi-ER retrograde trafficking > protein cargo receptor activities > cargo receptor (ERV-A) (5):
TWI12G0125, TWI34G0068, TWI36G1771, TWI56G0586, TWI59G1474

Vesicle trafficking > Golgi-ER retrograde trafficking > protein cargo receptor activities > cargo receptor (ERV-B) (1):
- TWI34G0068

Vesicle trafficking > Golgi-ER retrograde trafficking > protein cargo receptor activities > cargo receptor (PDI-C) (2):
TWI38G0096, TWI39G0275

Vesicle trafficking > Golgi-ER retrograde trafficking > protein cargo receptor activities > K/HDEL-signature cargo receptor (ERD2) (4):
- TWI09G0740
- TWI53G1924
- TWI53G2133
- TWI73G0820

Vesicle trafficking > Golgi-ER retrograde trafficking > protein cargo receptor activities > membrane protein cargo receptor (RER1) (7):
- TWI31G0482
- TWI09G0233
- TWI09G0864
- TWI53G1365
- TWI73G0066
- TWI73G0685
- TWI79G1674
